Carbon fixation pathways in prokaryotes - Chromobacterium vaccinii
KEGG pathway cvc00720
Organism: Chromobacterium vaccinii (Prokaryotes > Bacteria > Betaproteobacteria > Chromobacterium)
Projected from a reference pathway through KEGG orthologs, so not all of it need apply to this organism.
Only part of this genome's gene assignments is listed here.
Class: Metabolism > Energy metabolism

## Phosphate acetyltransferase-acetate kinase pathway, acetyl-CoA => acetate (module M00579, complete in this genome)
Step 1: Acetyl-CoA <=> Acetyl phosphate. Acetyl-CoA + Orthophosphate <=> CoA + Acetyl phosphate (R00230, EC 2.3.1.8). Catalysed by phosphate acetyltransferase: BKX93_09550; phosphate acetyltransferase: BKX93_20830.
Step 2: Acetyl phosphate <=> Acetate. ATP + Acetate <=> ADP + Acetyl phosphate (R00315, EC 2.7.2.1). Catalysed by acetate kinase: BKX93_09555, BKX93_20835.

## Reductive citrate cycle (Arnon-Buchanan cycle) (module M00173, partly present)
Step 1: Acetyl-CoA => Pyruvate. Reaction R01196 or R10866.
Step 2: Pyruvate => Phosphoenolpyruvate. ATP + Pyruvate + H2O <=> AMP + Phosphoenolpyruvate + Orthophosphate (R00199, EC 2.7.9.2). Catalysed by pyruvate, water dikinase: BKX93_09390.
Step 3: Phosphoenolpyruvate => Oxaloacetate. Orthophosphate + Oxaloacetate <=> H2O + Phosphoenolpyruvate + CO2 (R00345, EC 4.1.1.31). Catalysed by phosphoenolpyruvate carboxylase: BKX93_15160.
Step 4: Oxaloacetate => (S)-Malate. (S)-Malate + NAD+ <=> Oxaloacetate + NADH + H+ (R00342, EC 1.1.1.37). Catalysed by malate dehydrogenase: BKX93_18380.
Step 5: (S)-Malate <=> Fumarate. (S)-Malate <=> Fumarate + H2O (R01082, EC 4.2.1.2). Catalysed by fumarate hydratase, class I: BKX93_08135; fumarate hydratase, class II: BKX93_18695.
Step 6: Fumarate <=> Succinate. Quinone + Succinate <=> Hydroquinone + Fumarate (R02164, EC 1.3.5.1). Catalysed by succinate dehydrogenase flavoprotein subunit: BKX93_18400; succinate dehydrogenase iron-sulfur subunit: BKX93_18405; succinate dehydrogenase membrane anchor subunit: BKX93_18395; succinate dehydrogenase flavoprotein subunit: BKX93_07580; succinate dehydrogenase iron-sulfur subunit: BKX93_07575; succinate dehydrogenase subunit C: BKX93_07570.
Step 7: Succinate => Succinyl-CoA. ATP + Succinate + CoA <=> ADP + Orthophosphate + Succinyl-CoA (R00405, EC 6.2.1.5). Catalysed by succinyl-CoA synthetase alpha subunit: BKX93_18445; succinyl-CoA synthetase beta subunit: BKX93_18440.
Step 8: Succinyl-CoA => 2-Oxoglutarate. Reaction R01197.
Step 9: 2-Oxoglutarate => Isocitrate. Isocitrate + NADP+ <=> 2-Oxoglutarate + CO2 + NADPH + H+ (R00267, EC 1.1.1.42). Catalysed by isocitrate dehydrogenase: BKX93_09170.
Step 10: Isocitrate => cis-Aconitate. Isocitrate <=> cis-Aconitate + H2O (R01900, EC 4.2.1.3). Catalysed by aconitate hydratase 2 / 2-methylisocitrate dehydratase: BKX93_02660; aconitate hydratase A / 2-methylisocitrate dehydratase: BKX93_18700.
Step 11: cis-Aconitate => Citrate. Citrate <=> cis-Aconitate + H2O (R01325, EC 4.2.1.3). Catalysed by aconitate hydratase 2 / 2-methylisocitrate dehydratase: BKX93_02660; aconitate hydratase A / 2-methylisocitrate dehydratase: BKX93_18700.
Step 12: Citrate => (3S)-Citryl-CoA. Reaction R01322.
Step 13: (3S)-Citryl-CoA => Oxaloacetate + Acetyl-CoA. Reaction R00354.

## Further reactions
Acetyl-CoA => Malonyl-CoA. ATP + Acetyl-CoA + HCO3- <=> ADP + Orthophosphate + Malonyl-CoA (R00742, EC 6.4.1.2). Catalysed by acetyl-CoA carboxylase, biotin carboxylase subunit: BKX93_17970; acetyl-CoA carboxylase carboxyl transferase subunit alpha: BKX93_06685; acetyl-CoA carboxylase carboxyl transferase subunit beta: BKX93_04320.
Acetoacetyl-CoA => Acetyl-CoA. 2 Acetyl-CoA <=> CoA + Acetoacetyl-CoA (R00238, EC 2.3.1.9). Catalysed by acetyl-CoA C-acetyltransferase: BKX93_00680, BKX93_04435.
10-Formyltetrahydrofolate => 5,10-Methenyltetrahydrofolate. 5,10-Methenyltetrahydrofolate + H2O <=> 10-Formyltetrahydrofolate + H+ (R01655, EC 3.5.4.9). Catalysed by methylenetetrahydrofolate dehydrogenase (NADP+) / methenyltetrahydrofolate cyclohydrolase: BKX93_22800.
5,10-Methenyltetrahydrofolate => 5,10-Methylenetetrahydrofolate. 5,10-Methylenetetrahydrofolate + NADP+ <=> 5,10-Methenyltetrahydrofolate + NADPH (R01220, EC 1.5.1.5). Catalysed by methylenetetrahydrofolate dehydrogenase (NADP+) / methenyltetrahydrofolate cyclohydrolase: BKX93_22800.
5,10-Methylenetetrahydrofolate => 5-Methyltetrahydrofolate. 5-Methyltetrahydrofolate + NAD+ <=> 5,10-Methylenetetrahydrofolate + NADH + H+ (R07168, EC 1.5.1.54). Catalysed by methylenetetrahydrofolate reductase (NADH): BKX93_17875.
Acetate => Acetyl-CoA. ATP + Acetate + CoA <=> AMP + Diphosphate + Acetyl-CoA (R00235, EC 6.2.1.1). Catalysed by acetyl-CoA synthetase: BKX93_07155.

## Modules complete in this genome
Phosphate acetyltransferase-acetate kinase pathway, acetyl-CoA => acetate (M00579)
